Organism: Buphagus erythrorhynchus. Proteins placed by automatic annotation (unreviewed entries).

Sub-pathway: UDP-alpha-D-glucuronate from UDP-alpha-D-glucose
Step 1 of 1: UDP-glucose 6-dehydrogenase (EC 1.1.1.22). Genes: Ugdh (BUPERY_R08851, A0A7L3HK98)
  UDP-alpha-D-glucose + 2 NAD(+) + H2O = UDP-alpha-D-glucuronate + 2 NADH + 3 H(+) [RHEA:23596]

Pathway: UDP-alpha-D-glucuronate biosynthesis (nucleotide-sugar biosynthesis) in Buphagus erythrorhynchus.
